Pathway: Starch and sucrose metabolism - Neoundibacterium piscinae
KEGG pathway upi00500
Organism: Neoundibacterium piscinae (Prokaryotes > Bacteria > Betaproteobacteria > Neoundibacterium)
Projected from a reference pathway through KEGG orthologs, so not all of it need apply to this organism.
Class: Metabolism > Carbohydrate metabolism

Reactions
D-Glucose 1-phosphate => UDP-glucose. UTP + D-Glucose 1-phosphate <=> Diphosphate + UDP-glucose (R00289, EC 2.7.7.9). Catalysed by UTP---glucose-1-phosphate uridylyltransferase: EJG51_006180.
D-Glucose 1-phosphate <=> D-Glucose 6-phosphate (R08639, EC 5.4.2.2). Catalysed by phosphomannomutase / phosphoglucomutase: EJG51_016680.
D-Glucose => D-Glucose 6-phosphate. ATP + D-Glucose <=> ADP + D-Glucose 6-phosphate (R00299, EC 2.7.1.2). Catalysed by glucokinase: EJG51_007175, glk (EJG51_007180).
D-Glucose 6-phosphate <=> D-Fructose 6-phosphate (R00771, EC 5.3.1.9). Catalysed by glucose-6-phosphate isomerase: pgi (EJG51_006700), pgi (EJG51_016155).
Cellobiose => D-Glucose. Cellobiose + H2O <=> 2 D-Glucose (R00306, EC 3.2.1.21). Catalysed by beta-glucosidase: EJG51_007925.
Cellodextrin => Cellobiose + D-Glucose. Cellodextrin + (n-2) H2O <=> (n-2) D-Glucose + Cellobiose (R02887, EC 3.2.1.21). Catalysed by beta-glucosidase: EJG51_007925.
Starch <=> Dextrin + Maltose (R02112, EC 3.2.1.1). Catalysed by alpha-amylase: EJG51_007205.
Maltose => D-Glucose. Maltose + H2O <=> 2 D-Glucose (R00028, EC 3.2.1.20). Catalysed by alpha-glucosidase: EJG51_007190.
Maltodextrin => Maltose. Maltodextrin + H2O <=> Maltose (R11262, EC 3.2.1.1). Catalysed by alpha-amylase: EJG51_007205.
Sucrose => D-Glucose + D-Fructose. Sucrose + H2O <=> D-Fructose + D-Glucose (R00801, EC 3.2.1.20). Catalysed by alpha-glucosidase: EJG51_007190.
beta-D-Glucoside => D-Glucose. beta-D-Glucoside + H2O <=> D-Glucose + ROH (R03527, EC 3.2.1.21). Catalysed by beta-glucosidase: EJG51_007925.
